Organism: Marinobacter oulmenensis. Proteins placed by automatic annotation (unreviewed entries).

Sub-pathway: L-threonine from L-aspartate
Step 1 of 5: aspartate kinase (EC 2.7.2.4). Genes: HNR38_003279 (A0A840UNX8)
  L-aspartate + ATP = 4-phospho-L-aspartate + ADP [RHEA:23776]
Step 2 of 5: aspartate-semialdehyde dehydrogenase (EC 1.2.1.11). Genes: asd (HNR38_001118, A0A840UHM0)
  L-aspartate 4-semialdehyde + phosphate + NADP(+) = 4-phospho-L-aspartate + NADPH + H(+) [RHEA:24284]
Step 3 of 5: homoserine dehydrogenase (EC 1.1.1.3). Genes: HNR38_002007 (A0A840ULC9)
  L-homoserine + NAD(+) = L-aspartate 4-semialdehyde + NADH + H(+) [RHEA:15757]
Step 5 of 5: threonine synthase (EC 4.2.3.1). Genes: HNR38_002006 (A0A840UKZ3)
  O-phospho-L-homoserine + H2O = L-threonine + phosphate [RHEA:10840]

Pathway: L-threonine biosynthesis (amino-acid biosynthesis) in Marinobacter oulmenensis.
